Pathway: Viral life cycle - HIV-1 - Vagococcus teuberi
KEGG pathway vte03250
Organism: Vagococcus teuberi (Prokaryotes > Bacteria > Bacilli > Vagococcus)
Genes are placed on KEGG's reference pathway by orthology. The organism may not use every step.
Class: Genetic Information Processing > Information processing in viruses

Genes:
- BHY08_07365: peptidylprolyl isomerase [K03767; EC 5.2.1.8]
